Photobacterium_phosphoreum_S22_bc18__testmultiplegenomes.RAST.fbamodel (TheMEMOLab/SalmonMicrobialGenomeAtlas_SMGA): Reactions with no subsystem (part 1 of 3)
Organism: Photobacterium phosphoreum
322 reactions and 259 genes.

1. succinate dehyrdogenase
   FADH2 + Ubiquinone-8 -> FAD + H+ + Ubiquinol-8  (cytosol_0)
   Genes: Photobacterium_phosphoreum_S22_bc18__testmultiplegenomes.RAST.CDS.441 or Photobacterium_phosphoreum_S22_bc18__testmultiplegenomes.RAST.CDS.442

2. lactate oxidation, EC 1.1.2.3
   L-Lactate + Ubiquinone-8 -> Pyruvate + Ubiquinol-8  (cytosol_0)
   Genes: Photobacterium_phosphoreum_S22_bc18__testmultiplegenomes.RAST.CDS.1118

3. UTP pyruvate 2 O phosphotransferase, EC 2.7.1.40
   Pyruvate + UTP -> UDP + Phosphoenolpyruvate + H+  (cytosol_0)
   Genes: Photobacterium_phosphoreum_S22_bc18__testmultiplegenomes.RAST.CDS.2950 or Photobacterium_phosphoreum_S22_bc18__testmultiplegenomes.RAST.CDS.608

4. CTP pyruvate 2 O phosphotransferase, EC 2.7.1.40
   Pyruvate + CTP -> Phosphoenolpyruvate + H+ + CDP  (cytosol_0)
   Genes: Photobacterium_phosphoreum_S22_bc18__testmultiplegenomes.RAST.CDS.2950 or Photobacterium_phosphoreum_S22_bc18__testmultiplegenomes.RAST.CDS.608

5. ribonucleoside-diphosphate reductase (CDP) (glutaredoxin)
   CDP + glutaredoxin (reduced) <-> H2O + dCDP + glutaredoxin (oxidized)  (cytosol_0)
   Genes: Photobacterium_phosphoreum_S22_bc18__testmultiplegenomes.RAST.CDS.618

6. ribonucleoside-diphosphate reductase (ADP) (glutaredoxin)
   ADP + glutaredoxin (reduced) <-> H2O + dADP + glutaredoxin (oxidized)  (cytosol_0)
   Genes: Photobacterium_phosphoreum_S22_bc18__testmultiplegenomes.RAST.CDS.618

7. guanylate kinase (GMP:dATP)
   H+ + dATP + GMP <-> GDP + dADP  (cytosol_0)
   Genes: Photobacterium_phosphoreum_S22_bc18__testmultiplegenomes.RAST.CDS.2451

8. ribonucleoside-diphosphate reductase (UDP) (glutaredoxin)
   UDP + glutaredoxin (reduced) <-> H2O + dUDP + glutaredoxin (oxidized)  (cytosol_0)
   Genes: Photobacterium_phosphoreum_S22_bc18__testmultiplegenomes.RAST.CDS.618

9. phosphoadenylyl-sulfate reductase (glutaredoxin), EC 1.8.4.8
   3-phosphoadenylylsulfate + glutaredoxin (reduced) <-> Adenosine 3-5-bisphosphate + H+ + Sulfite + glutaredoxin (oxidized)  (cytosol_0)
   Genes: Photobacterium_phosphoreum_S22_bc18__testmultiplegenomes.RAST.CDS.618

10. Adenosine 3 5 bisphosphate 3 phosphohydrolase, EC 3.1.3.7
   H2O + Adenosine 3-5-bisphosphate -> Phosphate + AMP  (cytosol_0)
   Genes: Photobacterium_phosphoreum_S22_bc18__testmultiplegenomes.RAST.CDS.2899 or Photobacterium_phosphoreum_S22_bc18__testmultiplegenomes.RAST.CDS.2727

11. D glucose 6 phosphate aldose ketose isomerase, EC 5.3.1.9
   D-glucose-6-phosphate <-> D-fructose-6-phosphate  (cytosol_0)
   Genes: Photobacterium_phosphoreum_S22_bc18__testmultiplegenomes.RAST.CDS.2830

12. D mannose 6 phosphate aldose ketose isomerase, EC 5.3.1.8
   D-mannose-6-phosphate <-> D-fructose-6-phosphate  (cytosol_0)
   Genes: Photobacterium_phosphoreum_S22_bc18__testmultiplegenomes.RAST.CDS.1871

13. 3-Hydroxy-2-methylpropanoate:NAD+ oxidoreductase, EC 1.1.1.31
   NAD + 3-Hydroxyisobutyrate <-> NADH + H+ + 3-Oxo-2-methylpropanoate  (cytosol_0)
   Genes: Photobacterium_phosphoreum_S22_bc18__testmultiplegenomes.RAST.CDS.341 or Photobacterium_phosphoreum_S22_bc18__testmultiplegenomes.RAST.CDS.2566

14. Dihydrolipoamide:NAD+ oxidoreductase, EC 1.8.1.4
   NAD + Dihydrolipoamide <-> NADH + H+ + Lipoamide  (cytosol_0)
   Genes: Photobacterium_phosphoreum_S22_bc18__testmultiplegenomes.RAST.CDS.2200

15. Ferredoxin:NADP+ oxidoreductase, EC 1.18.1.2
   NADP + H+ + Reducedferredoxin -> NADPH + Oxidizedferredoxin  (cytosol_0)
   Genes: Photobacterium_phosphoreum_S22_bc18__testmultiplegenomes.RAST.CDS.2403

16. hydrogen ferredoxin oxidoreductase, EC 1.12.7.2, 1.12.99.-
   2 H+ + 2 Reducedferredoxin <-> 2 Oxidizedferredoxin + H2  (cytosol_0)
   Genes: Photobacterium_phosphoreum_S22_bc18__testmultiplegenomes.RAST.CDS.2637 or Photobacterium_phosphoreum_S22_bc18__testmultiplegenomes.RAST.CDS.2303 or Photobacterium_phosphoreum_S22_bc18__testmultiplegenomes.RAST.CDS.49 or Photobacterium_phosphoreum_S22_bc18__testmultiplegenomes.RAST.CDS.48 or Photobacterium_phosphoreum_S22_bc18__testmultiplegenomes.RAST.CDS.1372

17. palmitoyl-lipoteichoic acid synthesis (n=24), linked, glucose substituted, EC 2.4.1.52
   24 UDP-glucose + Palmitoyllipoteichoic acid (n=24), linked, unsubstituted <-> 24 UDP + Palmitoyllipoteichoic acid (n=24), linked, glucose substituted  (cytosol_0)
   Genes: Photobacterium_phosphoreum_S22_bc18__testmultiplegenomes.RAST.CDS.2423 or Photobacterium_phosphoreum_S22_bc18__testmultiplegenomes.RAST.CDS.2424

18. FACOAL160(ISO), EC 6.2.1.3
   ATP + CoA + fa6 -> PPi + AMP + fa6coa  (cytosol_0)
   Genes: Photobacterium_phosphoreum_S22_bc18__testmultiplegenomes.RAST.CDS.3107 or Photobacterium_phosphoreum_S22_bc18__testmultiplegenomes.RAST.CDS.466 or Photobacterium_phosphoreum_S22_bc18__testmultiplegenomes.RAST.CDS.2945

19. isohexadecanoyl-glycerol-3-phosphate O-acyltransferase, EC 2.3.1.15
   Glycerol-3-phosphate + fa6coa -> CoA + 1-isohexadecanoyl-sn-glycerol 3-phosphate  (cytosol_0)
   Genes: Photobacterium_phosphoreum_S22_bc18__testmultiplegenomes.RAST.CDS.2481

20. Acyl carrier protein acetyltransferase
   CoA + Myristoyl-ACP <-> Myristoyl-CoA + ACP  (cytosol_0)
   Genes: Photobacterium_phosphoreum_S22_bc18__testmultiplegenomes.RAST.CDS.1611

21. myristoyl CoA hydrolase, EC 3.1.2.2
   H2O + Myristoyl-CoA -> CoA + H+ + Myristic acid  (cytosol_0)
   Genes: Photobacterium_phosphoreum_S22_bc18__testmultiplegenomes.RAST.CDS.354

22. Lysophospholipase L2 (2-acylglycerophosphoethanolamine, n-C14:0), EC 3.1.1.5
   H2O + 2-Acyl-sn-glycero-3-phosphoethanolamine tetradecanoyl <-> H+ + Glycerophosphoethanolamine + Myristic acid  (cytosol_0)
   Genes: Photobacterium_phosphoreum_S22_bc18__testmultiplegenomes.RAST.CDS.2508 or Photobacterium_phosphoreum_S22_bc18__testmultiplegenomes.RAST.CDS.3261

23. Lysophospholipase L1 (2-acylglycerophosphoethanolamine, n-C16:1) (periplasm), EC 3.1.1.5
   H2O + 1-Acyl-sn-glycero-3-phosphoethanolamine hexadec-9-enoyl <-> H+ + Glycerophosphoethanolamine + hexadecenoate  (cytosol_0)
   Genes: Photobacterium_phosphoreum_S22_bc18__testmultiplegenomes.RAST.CDS.2508 or Photobacterium_phosphoreum_S22_bc18__testmultiplegenomes.RAST.CDS.3261

24. Lysophospholipase L2 (2-acylglycerophosphoethanolamine, n-C12:0), EC 3.1.1.5
   H2O + 2-Acyl-sn-glycero-3-phosphoethanolamine dodecanoyl <-> H+ + Glycerophosphoethanolamine + ddca  (cytosol_0)
   Genes: Photobacterium_phosphoreum_S22_bc18__testmultiplegenomes.RAST.CDS.2508 or Photobacterium_phosphoreum_S22_bc18__testmultiplegenomes.RAST.CDS.3261

25. Lysophospholipase L2 (2-acylglycerophosphoethanolamine, n-C16:0), EC 3.1.1.5
   H2O + 2-Acyl-sn-glycero-3-phosphoethanolamine (n-C16:0) <-> H+ + Palmitate + Glycerophosphoethanolamine  (cytosol_0)
   Genes: Photobacterium_phosphoreum_S22_bc18__testmultiplegenomes.RAST.CDS.2508 or Photobacterium_phosphoreum_S22_bc18__testmultiplegenomes.RAST.CDS.3261

26. Lysophospholipase L1 (2-acylglycerophosphotidate, n-C16:0) (periplasm), EC 3.1.1.5
   H2O + 1-hexadecanoyl-sn-glycerol 3-phosphate <-> 2 H+ + Glycerol-3-phosphate + Palmitate  (cytosol_0)
   Genes: Photobacterium_phosphoreum_S22_bc18__testmultiplegenomes.RAST.CDS.2508 or Photobacterium_phosphoreum_S22_bc18__testmultiplegenomes.RAST.CDS.3261

27. glycerol-3-phosphate dehydrogenase (menaquinone-8), EC 1.1.99.5
   Glycerol-3-phosphate + Menaquinone 8 -> Glycerone-phosphate + Menaquinol 8  (cytosol_0)
   Genes: Photobacterium_phosphoreum_S22_bc18__testmultiplegenomes.RAST.CDS.2485 or (Photobacterium_phosphoreum_S22_bc18__testmultiplegenomes.RAST.CDS.1509 and Photobacterium_phosphoreum_S22_bc18__testmultiplegenomes.RAST.CDS.1508)

28. Glycerone phosphate phosphohydrolase (alkaline optimum), EC 3.1.3.1, 3.1.3.2
   H2O + Glycerone-phosphate -> Phosphate + Glycerone  (cytosol_0)
   Genes: Photobacterium_phosphoreum_S22_bc18__testmultiplegenomes.RAST.CDS.768

29. fumarate reductase, EC 1.3.99.1
   Fumarate + Menaquinol 8 <-> Succinate + Menaquinone 8  (cytosol_0)
   Genes: Photobacterium_phosphoreum_S22_bc18__testmultiplegenomes.RAST.CDS.2797 and Photobacterium_phosphoreum_S22_bc18__testmultiplegenomes.RAST.CDS.442 and Photobacterium_phosphoreum_S22_bc18__testmultiplegenomes.RAST.CDS.441 and Photobacterium_phosphoreum_S22_bc18__testmultiplegenomes.RAST.CDS.2798

30. fumarate reductase, EC 1.3.99.1
   Fumarate + 2-Demethylmenaquinol 8 <-> Succinate + 2-Demethylmenaquinone 8  (cytosol_0)
   Genes: Photobacterium_phosphoreum_S22_bc18__testmultiplegenomes.RAST.CDS.2798 and Photobacterium_phosphoreum_S22_bc18__testmultiplegenomes.RAST.CDS.2797 and Photobacterium_phosphoreum_S22_bc18__testmultiplegenomes.RAST.CDS.441 and Photobacterium_phosphoreum_S22_bc18__testmultiplegenomes.RAST.CDS.442

31. protoporphyrinogen oxidase (anaerobic), EC 1.3.3.4
   3 Fumarate + ProtoporphyrinogenIX <-> 3 Succinate + Protoporphyrin  (cytosol_0)
   Genes: Photobacterium_phosphoreum_S22_bc18__testmultiplegenomes.RAST.CDS.2563

32. O-Succinyl-L-homoserine succinate-lyase (adding cysteine), EC 2.5.1.48
   Succinate + H+ + Cystathionine <-> L-Cysteine + O-Succinyl-L-homoserine  (cytosol_0)
   Genes: Photobacterium_phosphoreum_S22_bc18__testmultiplegenomes.RAST.CDS.2387

33. Gly-Cys aminopeptidase, EC 3.4.11.2
   H2O + Gly-Cys <-> Glycine + L-Cysteine  (cytosol_0)
   Genes: Photobacterium_phosphoreum_S22_bc18__testmultiplegenomes.RAST.CDS.2016 or Photobacterium_phosphoreum_S22_bc18__testmultiplegenomes.RAST.CDS.1086 or (Photobacterium_phosphoreum_S22_bc18__testmultiplegenomes.RAST.CDS.4261 or Photobacterium_phosphoreum_S22_bc18__testmultiplegenomes.RAST.CDS.2996) or (Photobacterium_phosphoreum_S22_bc18__testmultiplegenomes.RAST.CDS.191 or Photobacterium_phosphoreum_S22_bc18__testmultiplegenomes.RAST.CDS.189 or Photobacterium_phosphoreum_S22_bc18__testmultiplegenomes.RAST.CDS.190)

34. aminopeptidase, EC 3.4.13.18
   H2O + gly-asp-L <-> Glycine + L-Aspartate  (cytosol_0)
   Genes: Photobacterium_phosphoreum_S22_bc18__testmultiplegenomes.RAST.CDS.2016 or Photobacterium_phosphoreum_S22_bc18__testmultiplegenomes.RAST.CDS.1086 or (Photobacterium_phosphoreum_S22_bc18__testmultiplegenomes.RAST.CDS.2996 or Photobacterium_phosphoreum_S22_bc18__testmultiplegenomes.RAST.CDS.4261) or (Photobacterium_phosphoreum_S22_bc18__testmultiplegenomes.RAST.CDS.190 or Photobacterium_phosphoreum_S22_bc18__testmultiplegenomes.RAST.CDS.189 or Photobacterium_phosphoreum_S22_bc18__testmultiplegenomes.RAST.CDS.191)

35. Gly-Phe aminopeptidase, EC 3.4.11.2
   H2O + Gly-Phe <-> Glycine + L-Phenylalanine  (cytosol_0)
   Genes: Photobacterium_phosphoreum_S22_bc18__testmultiplegenomes.RAST.CDS.2016 or Photobacterium_phosphoreum_S22_bc18__testmultiplegenomes.RAST.CDS.1086 or (Photobacterium_phosphoreum_S22_bc18__testmultiplegenomes.RAST.CDS.4261 or Photobacterium_phosphoreum_S22_bc18__testmultiplegenomes.RAST.CDS.2996) or (Photobacterium_phosphoreum_S22_bc18__testmultiplegenomes.RAST.CDS.190 or Photobacterium_phosphoreum_S22_bc18__testmultiplegenomes.RAST.CDS.191 or Photobacterium_phosphoreum_S22_bc18__testmultiplegenomes.RAST.CDS.189)

36. aminopeptidase, EC 3.4.13.18
   H2O + L-alanylglycine <-> Glycine + L-Alanine  (cytosol_0)
   Genes: Photobacterium_phosphoreum_S22_bc18__testmultiplegenomes.RAST.CDS.2016 or Photobacterium_phosphoreum_S22_bc18__testmultiplegenomes.RAST.CDS.1086 or (Photobacterium_phosphoreum_S22_bc18__testmultiplegenomes.RAST.CDS.4261 or Photobacterium_phosphoreum_S22_bc18__testmultiplegenomes.RAST.CDS.2996) or (Photobacterium_phosphoreum_S22_bc18__testmultiplegenomes.RAST.CDS.191 or Photobacterium_phosphoreum_S22_bc18__testmultiplegenomes.RAST.CDS.189 or Photobacterium_phosphoreum_S22_bc18__testmultiplegenomes.RAST.CDS.190)

37. Gly-Try aminopeptidase, EC 3.4.11.2
   H2O + Gly-Tyr <-> Glycine + L-Tyrosine  (cytosol_0)
   Genes: Photobacterium_phosphoreum_S22_bc18__testmultiplegenomes.RAST.CDS.2016 or Photobacterium_phosphoreum_S22_bc18__testmultiplegenomes.RAST.CDS.1086 or (Photobacterium_phosphoreum_S22_bc18__testmultiplegenomes.RAST.CDS.2996 or Photobacterium_phosphoreum_S22_bc18__testmultiplegenomes.RAST.CDS.4261) or (Photobacterium_phosphoreum_S22_bc18__testmultiplegenomes.RAST.CDS.191 or Photobacterium_phosphoreum_S22_bc18__testmultiplegenomes.RAST.CDS.189 or Photobacterium_phosphoreum_S22_bc18__testmultiplegenomes.RAST.CDS.190)

38. aminopeptidase, EC 3.4.13.18
   H2O + Gly-Gln <-> Glycine + L-Glutamine  (cytosol_0)
   Genes: Photobacterium_phosphoreum_S22_bc18__testmultiplegenomes.RAST.CDS.2016 or Photobacterium_phosphoreum_S22_bc18__testmultiplegenomes.RAST.CDS.1086 or (Photobacterium_phosphoreum_S22_bc18__testmultiplegenomes.RAST.CDS.2996 or Photobacterium_phosphoreum_S22_bc18__testmultiplegenomes.RAST.CDS.4261) or (Photobacterium_phosphoreum_S22_bc18__testmultiplegenomes.RAST.CDS.190 or Photobacterium_phosphoreum_S22_bc18__testmultiplegenomes.RAST.CDS.189 or Photobacterium_phosphoreum_S22_bc18__testmultiplegenomes.RAST.CDS.191)

39. methionyl aminopeptidase
   H2O + gly-glu-L <-> L-Glutamate + Glycine  (cytosol_0)
   Genes: Photobacterium_phosphoreum_S22_bc18__testmultiplegenomes.RAST.CDS.2016 or Photobacterium_phosphoreum_S22_bc18__testmultiplegenomes.RAST.CDS.1086 or (Photobacterium_phosphoreum_S22_bc18__testmultiplegenomes.RAST.CDS.2996 or Photobacterium_phosphoreum_S22_bc18__testmultiplegenomes.RAST.CDS.4261) or (Photobacterium_phosphoreum_S22_bc18__testmultiplegenomes.RAST.CDS.191 or Photobacterium_phosphoreum_S22_bc18__testmultiplegenomes.RAST.CDS.189 or Photobacterium_phosphoreum_S22_bc18__testmultiplegenomes.RAST.CDS.190)

40. 10-Formyltetrahydrofolate:L-glutamate ligase (ADP-forming), EC 6.3.2.12, 6.3.2.17
   ATP + L-Glutamate + 10-Formyltetrahydrofolate -> ADP + Phosphate + H+ + 10-Formyl-THF-L-glutamate  (cytosol_0)
   Genes: Photobacterium_phosphoreum_S22_bc18__testmultiplegenomes.RAST.CDS.1791 and Photobacterium_phosphoreum_S22_bc18__testmultiplegenomes.RAST.CDS.1791

41. methionyl aminopeptidase
   H2O + ala-L-glu-L <-> L-Glutamate + L-Alanine  (cytosol_0)
   Genes: Photobacterium_phosphoreum_S22_bc18__testmultiplegenomes.RAST.CDS.2016 or Photobacterium_phosphoreum_S22_bc18__testmultiplegenomes.RAST.CDS.1086 or (Photobacterium_phosphoreum_S22_bc18__testmultiplegenomes.RAST.CDS.4261 or Photobacterium_phosphoreum_S22_bc18__testmultiplegenomes.RAST.CDS.2996) or (Photobacterium_phosphoreum_S22_bc18__testmultiplegenomes.RAST.CDS.189 or Photobacterium_phosphoreum_S22_bc18__testmultiplegenomes.RAST.CDS.191 or Photobacterium_phosphoreum_S22_bc18__testmultiplegenomes.RAST.CDS.190)

42. gamma glutamyltranspeptidase family protein, EC 2.3.2.2
   L-Glutamate + H+ + L-3-Cyanoalanine -> H2O + CO2 + gamma-Glutamyl-3-aminopropiononitrile  (cytosol_0)
   Genes: Photobacterium_phosphoreum_S22_bc18__testmultiplegenomes.RAST.CDS.2685

43. GramNegativeBiomass auto biomass
   0.00280616 K+ + 0.00280616 S-Adenosyl-L-methionine + 0.0250106 Bactoprenyl diphosphate + 0.00280616 Heme + 0.00280616 Spermidine + 0.200831 L-Aspartate + 0.0761465 L-Cysteine + 0.00280616 Cl- + 0.0193871 dATP + 0.0908319 UTP + 0.0311453 phosphatidylethanolamine dioctadecanoyl + 0.00280616 Pyridoxal phosphate + 0.0841036 CTP + 0.211073 L-Threonine + 0.246697 L-Arginine + 0.00280616 Mn2+ + 0.200831 L-Asparagine + 0.0250106 Peptidoglycan polymer (n subunits) + 40.1102 ATP + 0.00280616 2-Demethylmenaquinone 8 + 0.00280616 Zn2+ + 0.0792636 L-Histidine + 0.127801 L-Methionine + 0.219088 L-Glutamine + 0.0311453 Stearoylcardiolipin (B. subtilis) + 0.00280616 Menaquinone 8 + 0.00280616 fe3 + 0.00280616 NADP + 0.154519 L-Phenylalanine + 0.00280616 TPP + 0.0472019 L-Tryptophan + 0.0250106 core oligosaccharide lipid A + 0.00280616 CoA + 0.179456 L-Serine + 0.00280616 Ca2+ + 0.352233 L-Valine + 0.184355 L-Proline + 0.00280616 FMN + 0.135407 GTP + 0.00280616 UDP-N-acetylglucosamine + 0.0311453 Phosphatidylglycerol dioctadecanoyl + 0.00280616 10-Formyltetrahydrofolate + 0.427934 L-Alanine + 0.00280616 Co2+ + 0.00280616 5-Methyltetrahydrofolate + RNA transcription + 0.00280616 BIOT + 0.00280616 Cu2+ + 0.00280616 GSH + 0.00280616 FAD + 0.375389 L-Leucine + 0.241799 L-Isoleucine + 0.00280616 Siroheme + 0.00280616 Fe2+ + 0.219088 L-Glutamate + DNA replication + 0.120677 L-Tyrosine + 0.00280616 NAD + 0.00280616 Riboflavin + 0.50987 Glycine + 0.0193871 TTP + 0.00280616 Putrescine + 0.0126577 dGTP + 0.00280616 Calomide + 0.00280616 Sulfate + 0.00280616 Mg + 0.285438 L-Lysine + 0.00280616 Tetrahydrofolate + 0.00280616 Ubiquinone-8 + 0.0126577 dCTP + 0.00280616 ACP + Protein biosynthesis + 35.5403 H2O -> 0.00280616 Dimethylbenzimidazole + 40 H+ + 0.00280616 Cobinamide + 0.484608 PPi + 0.00280616 apo-ACP + 0.0250106 Peptidoglycan polymer (n-1 subunits) + 39.9972 Phosphate + 40 ADP + Biomass  (cytosol_0)

44. Peptidoglycan subunit synthesis
   Undecaprenyl-diphospho-N-acetylmuramoyl--N-acetylglucosamine-L-ala-D-glu-meso-2-6-diaminopimeloyl-D-ala-D-ala + Peptidoglycan polymer (n-1 subunits) <-> Bactoprenyl diphosphate + Peptidoglycan polymer (n subunits)  (cytosol_0)
   Genes: Photobacterium_phosphoreum_S22_bc18__testmultiplegenomes.RAST.CDS.4427 or Photobacterium_phosphoreum_S22_bc18__testmultiplegenomes.RAST.CDS.2377 or Photobacterium_phosphoreum_S22_bc18__testmultiplegenomes.RAST.CDS.3124 or Photobacterium_phosphoreum_S22_bc18__testmultiplegenomes.RAST.CDS.2178

45. methionyl aminopeptidase
   H2O + ala-L-Thr-L <-> L-Alanine + L-Threonine  (cytosol_0)
   Genes: Photobacterium_phosphoreum_S22_bc18__testmultiplegenomes.RAST.CDS.2016 or Photobacterium_phosphoreum_S22_bc18__testmultiplegenomes.RAST.CDS.1086 or (Photobacterium_phosphoreum_S22_bc18__testmultiplegenomes.RAST.CDS.2996 or Photobacterium_phosphoreum_S22_bc18__testmultiplegenomes.RAST.CDS.4261) or (Photobacterium_phosphoreum_S22_bc18__testmultiplegenomes.RAST.CDS.189 or Photobacterium_phosphoreum_S22_bc18__testmultiplegenomes.RAST.CDS.191 or Photobacterium_phosphoreum_S22_bc18__testmultiplegenomes.RAST.CDS.190)

46. aminopeptidase, EC 3.4.13.18
   H2O + Ala-Gln <-> L-Alanine + L-Glutamine  (cytosol_0)
   Genes: Photobacterium_phosphoreum_S22_bc18__testmultiplegenomes.RAST.CDS.2016 or Photobacterium_phosphoreum_S22_bc18__testmultiplegenomes.RAST.CDS.1086 or (Photobacterium_phosphoreum_S22_bc18__testmultiplegenomes.RAST.CDS.4261 or Photobacterium_phosphoreum_S22_bc18__testmultiplegenomes.RAST.CDS.2996) or (Photobacterium_phosphoreum_S22_bc18__testmultiplegenomes.RAST.CDS.190 or Photobacterium_phosphoreum_S22_bc18__testmultiplegenomes.RAST.CDS.189 or Photobacterium_phosphoreum_S22_bc18__testmultiplegenomes.RAST.CDS.191)

47. aminopeptidase, EC 3.4.13.18
   H2O + ala-L-asp-L <-> L-Alanine + L-Aspartate  (cytosol_0)
   Genes: Photobacterium_phosphoreum_S22_bc18__testmultiplegenomes.RAST.CDS.2016 or Photobacterium_phosphoreum_S22_bc18__testmultiplegenomes.RAST.CDS.1086 or (Photobacterium_phosphoreum_S22_bc18__testmultiplegenomes.RAST.CDS.4261 or Photobacterium_phosphoreum_S22_bc18__testmultiplegenomes.RAST.CDS.2996) or (Photobacterium_phosphoreum_S22_bc18__testmultiplegenomes.RAST.CDS.189 or Photobacterium_phosphoreum_S22_bc18__testmultiplegenomes.RAST.CDS.191 or Photobacterium_phosphoreum_S22_bc18__testmultiplegenomes.RAST.CDS.190)

48. aminopeptidase, EC 3.4.13.18
   H2O + Ala-His <-> L-Alanine + L-Histidine  (cytosol_0)
   Genes: Photobacterium_phosphoreum_S22_bc18__testmultiplegenomes.RAST.CDS.2016 or Photobacterium_phosphoreum_S22_bc18__testmultiplegenomes.RAST.CDS.1086 or (Photobacterium_phosphoreum_S22_bc18__testmultiplegenomes.RAST.CDS.4261 or Photobacterium_phosphoreum_S22_bc18__testmultiplegenomes.RAST.CDS.2996) or (Photobacterium_phosphoreum_S22_bc18__testmultiplegenomes.RAST.CDS.189 or Photobacterium_phosphoreum_S22_bc18__testmultiplegenomes.RAST.CDS.191 or Photobacterium_phosphoreum_S22_bc18__testmultiplegenomes.RAST.CDS.190)

49. methionyl aminopeptidase
   H2O + H+ + met-L-ala-L <-> L-Alanine + L-Methionine  (cytosol_0)
   Genes: Photobacterium_phosphoreum_S22_bc18__testmultiplegenomes.RAST.CDS.2016 or Photobacterium_phosphoreum_S22_bc18__testmultiplegenomes.RAST.CDS.1086 or (Photobacterium_phosphoreum_S22_bc18__testmultiplegenomes.RAST.CDS.2996 or Photobacterium_phosphoreum_S22_bc18__testmultiplegenomes.RAST.CDS.4261) or (Photobacterium_phosphoreum_S22_bc18__testmultiplegenomes.RAST.CDS.190 or Photobacterium_phosphoreum_S22_bc18__testmultiplegenomes.RAST.CDS.189 or Photobacterium_phosphoreum_S22_bc18__testmultiplegenomes.RAST.CDS.191)

50. L-methionine-S-oxide reductase, EC 1.8.4.5
   trdrd + L-Methionine Sulfoxide <-> H2O + L-Methionine + trdox  (cytosol_0)
   Genes: Photobacterium_phosphoreum_S22_bc18__testmultiplegenomes.RAST.CDS.1571 or Photobacterium_phosphoreum_S22_bc18__testmultiplegenomes.RAST.CDS.4287

51. L methionine thioredoxin disulfide S oxidoreductase L methionine R S oxide forming, EC 1.8.4.14
   H2O + L-Methionine + trdox <-> trdrd + L-Methionine (R)-S-oxide  (cytosol_0)
   Genes: Photobacterium_phosphoreum_S22_bc18__testmultiplegenomes.RAST.CDS.1091

52. O3 acetyl L serine thiosulfate 2 amino 2 carboxyethyltransferase reducing L cysteine forming, EC 2.5.1.47, 2.5.1.49
   H2S2O3 + O-Acetyl-L-serine + trdrd -> Acetate + H+ + Sulfite + L-Cysteine + trdox  (cytosol_0)
   Genes: Photobacterium_phosphoreum_S22_bc18__testmultiplegenomes.RAST.CDS.283

53. peptide-methionine:thioredoxin-disulfide S-oxidoreductase, EC 1.8.4.12
   H2O + trdox + Peptide-L-methionine <-> trdrd + Peptide-L-methionine (R)-S-oxide  (cytosol_0)
   Genes: Photobacterium_phosphoreum_S22_bc18__testmultiplegenomes.RAST.CDS.1739

54. AMP sulfite thioredoxin disulfide oxidoreductaseadenosine 5 phosphosulfate forming, EC 1.8.4.10
   APS + trdrd -> AMP + H+ + Sulfite + trdox  (cytosol_0)
   Genes: Photobacterium_phosphoreum_S22_bc18__testmultiplegenomes.RAST.CDS.2886

55. hydrogen peroxide reductase (thioredoxin), EC 1.11.1.-
   H2O2 + trdrd -> 2 H2O + trdox  (cytosol_0)
   Genes: Photobacterium_phosphoreum_S22_bc18__testmultiplegenomes.RAST.CDS.1961

56. aminopeptidase, EC 3.4.13.18
   H2O + Gly-Met <-> Glycine + L-Methionine  (cytosol_0)
   Genes: Photobacterium_phosphoreum_S22_bc18__testmultiplegenomes.RAST.CDS.2016 or Photobacterium_phosphoreum_S22_bc18__testmultiplegenomes.RAST.CDS.1086 or (Photobacterium_phosphoreum_S22_bc18__testmultiplegenomes.RAST.CDS.4261 or Photobacterium_phosphoreum_S22_bc18__testmultiplegenomes.RAST.CDS.2996) or (Photobacterium_phosphoreum_S22_bc18__testmultiplegenomes.RAST.CDS.190 or Photobacterium_phosphoreum_S22_bc18__testmultiplegenomes.RAST.CDS.191 or Photobacterium_phosphoreum_S22_bc18__testmultiplegenomes.RAST.CDS.189)

57. Gly-Leu aminopeptidase, EC 3.4.11.2
   H2O + Gly-Leu <-> Glycine + L-Leucine  (cytosol_0)
   Genes: Photobacterium_phosphoreum_S22_bc18__testmultiplegenomes.RAST.CDS.2016 or Photobacterium_phosphoreum_S22_bc18__testmultiplegenomes.RAST.CDS.1086 or (Photobacterium_phosphoreum_S22_bc18__testmultiplegenomes.RAST.CDS.4261 or Photobacterium_phosphoreum_S22_bc18__testmultiplegenomes.RAST.CDS.2996) or (Photobacterium_phosphoreum_S22_bc18__testmultiplegenomes.RAST.CDS.189 or Photobacterium_phosphoreum_S22_bc18__testmultiplegenomes.RAST.CDS.191 or Photobacterium_phosphoreum_S22_bc18__testmultiplegenomes.RAST.CDS.190)

58. methionyl aminopeptidase
   H2O + gly-asn-L <-> Glycine + L-Asparagine  (cytosol_0)
   Genes: Photobacterium_phosphoreum_S22_bc18__testmultiplegenomes.RAST.CDS.2016 or Photobacterium_phosphoreum_S22_bc18__testmultiplegenomes.RAST.CDS.1086 or (Photobacterium_phosphoreum_S22_bc18__testmultiplegenomes.RAST.CDS.2996 or Photobacterium_phosphoreum_S22_bc18__testmultiplegenomes.RAST.CDS.4261) or (Photobacterium_phosphoreum_S22_bc18__testmultiplegenomes.RAST.CDS.189 or Photobacterium_phosphoreum_S22_bc18__testmultiplegenomes.RAST.CDS.191 or Photobacterium_phosphoreum_S22_bc18__testmultiplegenomes.RAST.CDS.190)

59. quinone reductase, EC 1.6.5.2, 1.6.5.3
   NADH + H+ + 2-Demethylmenaquinone 8 -> NAD + 2-Demethylmenaquinol 8  (cytosol_0)
   Genes: Photobacterium_phosphoreum_S22_bc18__testmultiplegenomes.RAST.CDS.152 or Photobacterium_phosphoreum_S22_bc18__testmultiplegenomes.RAST.CDS.637 or Photobacterium_phosphoreum_S22_bc18__testmultiplegenomes.RAST.CDS.1464 or Photobacterium_phosphoreum_S22_bc18__testmultiplegenomes.RAST.CDS.1630

60. Trimethylamine N-oxide reductase (demethylmenaquinol 8)
   H+ + (CH3)3NO + 2-Demethylmenaquinol 8 <-> H2O + (CH3)3N + 2-Demethylmenaquinone 8  (cytosol_0)
   Genes: Photobacterium_phosphoreum_S22_bc18__testmultiplegenomes.RAST.CDS.754 or Photobacterium_phosphoreum_S22_bc18__testmultiplegenomes.RAST.CDS.752 or Photobacterium_phosphoreum_S22_bc18__testmultiplegenomes.RAST.CDS.753

61. Trimethylamine N-oxide reductase (menaquinol 8)
   H+ + (CH3)3NO + Menaquinol 8 <-> H2O + (CH3)3N + Menaquinone 8  (cytosol_0)
   Genes: Photobacterium_phosphoreum_S22_bc18__testmultiplegenomes.RAST.CDS.3062 or (Photobacterium_phosphoreum_S22_bc18__testmultiplegenomes.RAST.CDS.666 or Photobacterium_phosphoreum_S22_bc18__testmultiplegenomes.RAST.CDS.1478 or Photobacterium_phosphoreum_S22_bc18__testmultiplegenomes.RAST.CDS.1336) or (Photobacterium_phosphoreum_S22_bc18__testmultiplegenomes.RAST.CDS.1570 or Photobacterium_phosphoreum_S22_bc18__testmultiplegenomes.RAST.CDS.665 or Photobacterium_phosphoreum_S22_bc18__testmultiplegenomes.RAST.CDS.1334 or Photobacterium_phosphoreum_S22_bc18__testmultiplegenomes.RAST.CDS.1477 or Photobacterium_phosphoreum_S22_bc18__testmultiplegenomes.RAST.CDS.1335) or Photobacterium_phosphoreum_S22_bc18__testmultiplegenomes.RAST.CDS.3063

62. NADH dehydrogenase (menaquinone-8 & 0 protons), EC 1.6.5.3
   NADH + H+ + Menaquinone 8 -> NAD + Menaquinol 8  (cytosol_0)
   Genes: Photobacterium_phosphoreum_S22_bc18__testmultiplegenomes.RAST.CDS.1464 or Photobacterium_phosphoreum_S22_bc18__testmultiplegenomes.RAST.CDS.1630 or Photobacterium_phosphoreum_S22_bc18__testmultiplegenomes.RAST.CDS.637 or Photobacterium_phosphoreum_S22_bc18__testmultiplegenomes.RAST.CDS.152

63. Dimethyl sulfoxide reductase (Menaquinol 8)
   DMSO + Menaquinol 8 <-> H2O + Methyl sulfide + Menaquinone 8  (cytosol_0)
   Genes: Photobacterium_phosphoreum_S22_bc18__testmultiplegenomes.RAST.CDS.754 or Photobacterium_phosphoreum_S22_bc18__testmultiplegenomes.RAST.CDS.752 or Photobacterium_phosphoreum_S22_bc18__testmultiplegenomes.RAST.CDS.753

64. Dimethyl sulfoxide reductase (Demethylmenaquinol 8)
   DMSO + 2-Demethylmenaquinol 8 <-> H2O + Methyl sulfide + 2-Demethylmenaquinone 8  (cytosol_0)
   Genes: Photobacterium_phosphoreum_S22_bc18__testmultiplegenomes.RAST.CDS.754 or Photobacterium_phosphoreum_S22_bc18__testmultiplegenomes.RAST.CDS.752 or Photobacterium_phosphoreum_S22_bc18__testmultiplegenomes.RAST.CDS.753

65. L-Lactate dehydrogenase (menaquinone), EC 1.1.2.3
   L-Lactate + Menaquinone 8 -> Pyruvate + Menaquinol 8  (cytosol_0)
   Genes: Photobacterium_phosphoreum_S22_bc18__testmultiplegenomes.RAST.CDS.1118

66. dihydroorotic acid (menaquinone-8), EC 1.3.3.1
   S-Dihydroorotate + Menaquinone 8 -> Orotate + Menaquinol 8  (cytosol_0)
   Genes: Photobacterium_phosphoreum_S22_bc18__testmultiplegenomes.RAST.CDS.1083

67. isopentadecanoyl-CDPdiacylglycerol:sn-glycerol-3-phosphate 3-phosphatidyltransferase, EC 2.7.8.5
   Glycerol-3-phosphate + CDP-1,2-diisopentadecanoylglycerol <-> CMP + Diisopentadecanoylphosphatidylglycerophosphate  (cytosol_0)
   Genes: Photobacterium_phosphoreum_S22_bc18__testmultiplegenomes.RAST.CDS.1437

68. isopentadecanoyl-Phosphatidylglycerophosphate phosphohydrolase, EC 3.1.3.27
   H2O + Diisopentadecanoylphosphatidylglycerophosphate -> Phosphate + H+ + Diisopentadecanoylphosphatidylglycerol  (cytosol_0)
   Genes: Photobacterium_phosphoreum_S22_bc18__testmultiplegenomes.RAST.CDS.225 or Photobacterium_phosphoreum_S22_bc18__testmultiplegenomes.RAST.CDS.1018

69. anteisopentadecanoyl-glycerol-3-phosphate O-acyltransferase, EC 2.3.1.15
   Glycerol-3-phosphate + fa4coa -> CoA + 1-anteisopentadecanoyl-sn-glycerol 3-phosphate  (cytosol_0)
   Genes: Photobacterium_phosphoreum_S22_bc18__testmultiplegenomes.RAST.CDS.2481

70. isoheptadecanoyl-glycerol-3-phosphate O-acyltransferase, EC 2.3.1.15
   Glycerol-3-phosphate + fa11coa -> CoA + 1-isoheptadecanoyl-sn-glycerol 3-phosphate  (cytosol_0)
   Genes: Photobacterium_phosphoreum_S22_bc18__testmultiplegenomes.RAST.CDS.2481

71. Lysophospholipase L2 (2-acylglycerophosphotidate, n-C12:0), EC 3.1.1.5
   H2O + 2-dodecanoyl-sn-glycerol 3-phosphate <-> 2 H+ + Glycerol-3-phosphate + ddca  (cytosol_0)
   Genes: Photobacterium_phosphoreum_S22_bc18__testmultiplegenomes.RAST.CDS.2508 or Photobacterium_phosphoreum_S22_bc18__testmultiplegenomes.RAST.CDS.3261

72. Lysophospholipase L1 (2-acylglycerophosphotidate, n-C12:0) (periplasm), EC 3.1.1.5
   H2O + 1-dodecanoyl-sn-glycerol 3-phosphate <-> H+ + Glycerol-3-phosphate + ddca  (cytosol_0)
   Genes: Photobacterium_phosphoreum_S22_bc18__testmultiplegenomes.RAST.CDS.2508 or Photobacterium_phosphoreum_S22_bc18__testmultiplegenomes.RAST.CDS.3261

73. Lysophospholipase L2 (2-acylglycerophosphotidate, n-C18:1), EC 3.1.1.5
   H2O + 2-octadec-11-enoyl-sn-glycerol 3-phosphate <-> 2 H+ + Glycerol-3-phosphate + octadecenoate  (cytosol_0)
   Genes: Photobacterium_phosphoreum_S22_bc18__testmultiplegenomes.RAST.CDS.3261 or Photobacterium_phosphoreum_S22_bc18__testmultiplegenomes.RAST.CDS.2508

74. Lysophospholipase L1 (2-acylglycerophosphotidate, n-C18:1) (periplasm), EC 3.1.1.5
   H2O + 1-octadec-11-enoyl-sn-glycerol 3-phosphate <-> 2 H+ + Glycerol-3-phosphate + octadecenoate  (cytosol_0)
   Genes: Photobacterium_phosphoreum_S22_bc18__testmultiplegenomes.RAST.CDS.2508 or Photobacterium_phosphoreum_S22_bc18__testmultiplegenomes.RAST.CDS.3261

75. anteisopentadecanoyl-CDPdiacylglycerol:sn-glycerol-3-phosphate 3-phosphatidyltransferase, EC 2.7.8.5
   Glycerol-3-phosphate + CDP-1,2-dianteisopentadecanoylglycerol <-> CMP + Dianteisopentadecanoylphosphatidylglycerophosphate  (cytosol_0)
   Genes: Photobacterium_phosphoreum_S22_bc18__testmultiplegenomes.RAST.CDS.1437

76. anteisopentadecanoyl-Phosphatidylglycerophosphate phosphohydrolase, EC 3.1.3.27
   H2O + Dianteisopentadecanoylphosphatidylglycerophosphate -> Phosphate + H+ + Dianteisopentadecanoylphosphatidylglycerol  (cytosol_0)
   Genes: Photobacterium_phosphoreum_S22_bc18__testmultiplegenomes.RAST.CDS.225 or Photobacterium_phosphoreum_S22_bc18__testmultiplegenomes.RAST.CDS.1018

77. glycerol-3-phosphate acyltransferase (C18:0), EC 2.3.1.15
   H+ + Glycerol-3-phosphate + Octadecanoyl-ACP -> ACP + 1-octadecanoyl-sn-glycerol 3-phosphate  (cytosol_0)
   Genes: Photobacterium_phosphoreum_S22_bc18__testmultiplegenomes.RAST.CDS.2481

78. stearyl-ACP:[acyl-carrier-protein] transferase, EC 2.3.1.3
   CoA + H+ + Octodecanoyl-ACP <-> strcoa + ACP  (cytosol_0)
   Genes: Photobacterium_phosphoreum_S22_bc18__testmultiplegenomes.RAST.CDS.1611

79. acyl-[acyl-carrier-protein] synthetase  (n-C16:1), EC 6.2.1.20
   ATP + ACP + hexadecenoate -> PPi + AMP + 2 H+ + Hexadecenoyl-ACP  (cytosol_0)
   Genes: (Photobacterium_phosphoreum_S22_bc18__testmultiplegenomes.RAST.CDS.1763 or Photobacterium_phosphoreum_S22_bc18__testmultiplegenomes.RAST.CDS.3387) or (Photobacterium_phosphoreum_S22_bc18__testmultiplegenomes.RAST.CDS.4344 or Photobacterium_phosphoreum_S22_bc18__testmultiplegenomes.RAST.CDS.1609 or Photobacterium_phosphoreum_S22_bc18__testmultiplegenomes.RAST.CDS.4345)

80. glycerol-3-phosphate acyltransferase (C16:1), EC 2.3.1.15
   2 H+ + Glycerol-3-phosphate + Hexadecenoyl-ACP -> ACP + 1-hexadec-9-enoyl-sn-glycerol 3-phosphate  (cytosol_0)
   Genes: Photobacterium_phosphoreum_S22_bc18__testmultiplegenomes.RAST.CDS.2481

81. palmitate acyl carrier protein ligase, EC 6.2.1.20
   ATP + Palmitate + ACP -> PPi + AMP + 2 H+ + Palmitoyl-ACP  (cytosol_0)
   Genes: Photobacterium_phosphoreum_S22_bc18__testmultiplegenomes.RAST.CDS.1763 or Photobacterium_phosphoreum_S22_bc18__testmultiplegenomes.RAST.CDS.3387

82. glycerol-3-phosphate acyltransferase (C16:0), EC 2.3.1.15
   2 H+ + Glycerol-3-phosphate + Palmitoyl-ACP -> ACP + 1-hexadecanoyl-sn-glycerol 3-phosphate  (cytosol_0)
   Genes: Photobacterium_phosphoreum_S22_bc18__testmultiplegenomes.RAST.CDS.2481 or (Photobacterium_phosphoreum_S22_bc18__testmultiplegenomes.RAST.CDS.4344 or Photobacterium_phosphoreum_S22_bc18__testmultiplegenomes.RAST.CDS.1609 or Photobacterium_phosphoreum_S22_bc18__testmultiplegenomes.RAST.CDS.4345)

83. acyl-[acyl-carrier-protein] synthetase  (n-C8:0), EC 6.2.1.20, 6.2.1.47
   ATP + octanoate + ACP -> PPi + AMP + H+ + Octanoyl-ACP  (cytosol_0)
   Genes: Photobacterium_phosphoreum_S22_bc18__testmultiplegenomes.RAST.CDS.1763 or Photobacterium_phosphoreum_S22_bc18__testmultiplegenomes.RAST.CDS.3387

84. laurate acyl carrier protein ligase, EC 6.2.1.20
   ATP + ddca + ACP -> PPi + AMP + H+ + Dodecanoyl-ACP  (cytosol_0)
   Genes: (Photobacterium_phosphoreum_S22_bc18__testmultiplegenomes.RAST.CDS.4345 or Photobacterium_phosphoreum_S22_bc18__testmultiplegenomes.RAST.CDS.4344 or Photobacterium_phosphoreum_S22_bc18__testmultiplegenomes.RAST.CDS.1609) or (Photobacterium_phosphoreum_S22_bc18__testmultiplegenomes.RAST.CDS.1763 or Photobacterium_phosphoreum_S22_bc18__testmultiplegenomes.RAST.CDS.3387)

85. glycerol-3-phosphate acyltransferase (C12:0), EC 2.3.1.15
   Glycerol-3-phosphate + Dodecanoyl-ACP -> ACP + 1-dodecanoyl-sn-glycerol 3-phosphate  (cytosol_0)
   Genes: Photobacterium_phosphoreum_S22_bc18__testmultiplegenomes.RAST.CDS.2481 or (Photobacterium_phosphoreum_S22_bc18__testmultiplegenomes.RAST.CDS.1609 or Photobacterium_phosphoreum_S22_bc18__testmultiplegenomes.RAST.CDS.4344 or Photobacterium_phosphoreum_S22_bc18__testmultiplegenomes.RAST.CDS.4345)

86. acyl-[acyl-carrier-protein] synthetase  (n-C14:1), EC 6.2.1.20
   ATP + ACP + tetradecenoate -> PPi + AMP + 2 H+ + Tetradecenoyl-ACP  (cytosol_0)
   Genes: Photobacterium_phosphoreum_S22_bc18__testmultiplegenomes.RAST.CDS.4344 or Photobacterium_phosphoreum_S22_bc18__testmultiplegenomes.RAST.CDS.1609 or Photobacterium_phosphoreum_S22_bc18__testmultiplegenomes.RAST.CDS.4345

87. glycerol-3-phosphate acyltransferase (C14:1), EC 2.3.1.15
   2 H+ + Glycerol-3-phosphate + Tetradecenoyl-ACP -> ACP + 1-tetradec-7-enoyl-sn-glycerol 3-phosphate  (cytosol_0)
   Genes: Photobacterium_phosphoreum_S22_bc18__testmultiplegenomes.RAST.CDS.2481 or (Photobacterium_phosphoreum_S22_bc18__testmultiplegenomes.RAST.CDS.1609 or Photobacterium_phosphoreum_S22_bc18__testmultiplegenomes.RAST.CDS.4344 or Photobacterium_phosphoreum_S22_bc18__testmultiplegenomes.RAST.CDS.4345)

88. Lysophospholipase L1 (2-acylglycerophosphotidate, n-C14:1) (periplasm), EC 3.1.1.5
   H2O + 1-tetradec-7-enoyl-sn-glycerol 3-phosphate -> 2 H+ + Glycerol-3-phosphate + tetradecenoate  (cytosol_0)
   Genes: Photobacterium_phosphoreum_S22_bc18__testmultiplegenomes.RAST.CDS.2508 or Photobacterium_phosphoreum_S22_bc18__testmultiplegenomes.RAST.CDS.3261

89. Phosphatidylglycerol synthase (n-C16:0), EC 2.7.8.5
   Glycerol-3-phosphate + CDP-1,2-dihexadecanoylglycerol <-> CMP + Phosphatidylglycerophosphate dihexadecanoyl  (cytosol_0)
   Genes: Photobacterium_phosphoreum_S22_bc18__testmultiplegenomes.RAST.CDS.1437

90. phosphatidylglycerol phosphate phosphatase (n-C16:0), EC 3.1.3.27
   H2O + Phosphatidylglycerophosphate dihexadecanoyl -> Phosphate + H+ + Phosphatidylglycerol dihexadecanoyl  (cytosol_0)
   Genes: Photobacterium_phosphoreum_S22_bc18__testmultiplegenomes.RAST.CDS.225 or Photobacterium_phosphoreum_S22_bc18__testmultiplegenomes.RAST.CDS.1018

91. apolipoprotein N-acyltransferase (phosphatidylglycerol, periplasm)
   applipoprotein + Phosphatidylglycerol dihexadecanoyl <-> H+ + Lipoprotein + 2-Acyl-sn-glycero-3-phosphoglycerol hexadecanoyl  (cytosol_0)
   Genes: Photobacterium_phosphoreum_S22_bc18__testmultiplegenomes.RAST.CDS.1943

92. apolipoprotein N-acyltransferase (phosphatidylethanolamine, periplasm)
   applipoprotein + phosphatidylethanolamine dihexadecanoyl <-> H+ + Lipoprotein + 2-Acyl-sn-glycero-3-phosphoethanolamine (n-C16:0)  (cytosol_0)
   Genes: Photobacterium_phosphoreum_S22_bc18__testmultiplegenomes.RAST.CDS.1943

93. 2-acyl-glycerophospho-ethanolamine acyltransferase (n-C16:0), EC 2.3.1.40
   ATP + Palmitate + 2-Acyl-sn-glycero-3-phosphoethanolamine (n-C16:0) -> PPi + AMP + H+ + phosphatidylethanolamine dihexadecanoyl  (cytosol_0)
   Genes: Photobacterium_phosphoreum_S22_bc18__testmultiplegenomes.RAST.CDS.3387 or Photobacterium_phosphoreum_S22_bc18__testmultiplegenomes.RAST.CDS.1763

94. 2-acyl-glycerophospho-glycerol acyltransferase (n-C16:0), EC 2.3.1.40
   ATP + Palmitate + 2-Acyl-sn-glycero-3-phosphoglycerol hexadecanoyl -> PPi + AMP + H+ + Phosphatidylglycerol dihexadecanoyl  (cytosol_0)
   Genes: Photobacterium_phosphoreum_S22_bc18__testmultiplegenomes.RAST.CDS.3387 or Photobacterium_phosphoreum_S22_bc18__testmultiplegenomes.RAST.CDS.1763

95. Lysophospholipase L2 (2-acylglycerophosphoglycerol, n-C16:0), EC 3.1.1.5
   H2O + 2-Acyl-sn-glycero-3-phosphoglycerol hexadecanoyl <-> H+ + Palmitate + Glycerophosphoglycerol  (cytosol_0)
   Genes: Photobacterium_phosphoreum_S22_bc18__testmultiplegenomes.RAST.CDS.3261 or Photobacterium_phosphoreum_S22_bc18__testmultiplegenomes.RAST.CDS.2508

96. Lysophospholipase L2 (2-acylglycerophosphotidate, n-C16:0), EC 3.1.1.5
   H2O + 2-hexadecanoyl-sn-glycerol 3-phosphate <-> 2 H+ + Glycerol-3-phosphate + Palmitate  (cytosol_0)
   Genes: Photobacterium_phosphoreum_S22_bc18__testmultiplegenomes.RAST.CDS.2508 or Photobacterium_phosphoreum_S22_bc18__testmultiplegenomes.RAST.CDS.3261

97. Phosphatidylglycerol synthase (n-C18:1), EC 2.7.8.5
   Glycerol-3-phosphate + CDP-1,2-dioctadec-11-enoylglycerol <-> CMP + Phosphatidylglycerophosphate dioctadec-11-enoyl  (cytosol_0)
   Genes: Photobacterium_phosphoreum_S22_bc18__testmultiplegenomes.RAST.CDS.1437

98. phosphatidylglycerol phosphate phosphatase (n-C18:1), EC 3.1.3.27
   H2O + Phosphatidylglycerophosphate dioctadec-11-enoyl -> Phosphate + H+ + Phosphatidylglycerol dioctadec-11-enoyl  (cytosol_0)
   Genes: Photobacterium_phosphoreum_S22_bc18__testmultiplegenomes.RAST.CDS.225 or Photobacterium_phosphoreum_S22_bc18__testmultiplegenomes.RAST.CDS.1018